CTP biosynthesis via salvage pathway in Evansella cellulosilytica DSM 2522

Class: Pyrimidine metabolism. Proteins placed by automatic annotation (unreviewed entries).

Sub-pathway: CTP from cytidine
Step 1 of 3: uridine/cytidine kinase (EC 2.7.1.48). Genes: udk (Bcell_1534, E6TVB3)
  uridine + ATP = UMP + ADP + H(+) [RHEA:16825]
  cytidine + ATP = CMP + ADP + H(+) [RHEA:24674]
